D-alanine biosynthesis in Streptococcus salivarius K12

Class: Amino-acid biosynthesis. Proteins placed by automatic annotation (unreviewed entries).

Sub-pathway: D-alanine from L-alanine
Step 1 of 1: alanine racemase (EC 5.1.1.1). Genes: RSSL_00617 (J7TFY3)
  L-alanine = D-alanine [RHEA:20249]
